Protoheme biosynthesis in Xenorhabdus nematophila ATCC 19061

Class: Porphyrin-containing compound metabolism. Proteins placed by automatic annotation (unreviewed entries).

Sub-pathway: protoheme from protoporphyrin-IX
Step 1 of 1: protoporphyrin ferrochelatase (EC 4.98.1.1); coproporphyrin ferrochelatase (EC 4.99.1.9). Genes: hemH (XNC1_0947, D3VL59)
  heme b + 2 H(+) = protoporphyrin IX + Fe(2+) [RHEA:22584]
  Fe-coproporphyrin III + 2 H(+) = coproporphyrin III + Fe(2+) [RHEA:49572]

Not placed at a step:
Other members. Genes: hemY (XNC1_0402, D3VHZ0)
